Organism: Lacinutrix 5H-3-7-4, genome GCF_000211855.2 (Bacteroidota); 3 of 10 orthologous groups of one pathway present.

- AcoB, Pyruvate/2-oxoglutarate/acetoin dehydrogenase complex, dehydrogenase (E1) component, beta subunit (COG0022; EC 1.2.4.1): LACAL_RS07420 (WP_013870104.1, 325 aa), LACAL_RS08190 (WP_013870257.1, 697 aa), LACAL_RS12705 (WP_237700989.1, 662 aa), LACAL_RS14210 (WP_013871457.1, 802 aa)
  N(6)-[(R)-lipoyl]-L-lysyl-[protein] + pyruvate + H(+) = N(6)-[(R)-S(8)-acetyldihydrolipoyl]-L-lysyl-[protein] + CO2
- AceF, Pyruvate/2-oxoglutarate dehydrogenase complex, dihydrolipoamide acyltransferase (E2) component (COG0508; EC 2.3.1.12): LACAL_RS00935 (WP_013868815.1, 437 aa), LACAL_RS03640 (WP_013869351.1, 417 aa), LACAL_RS08180 (WP_041301402.1, 427 aa), LACAL_RS08495 (WP_013870314.1, 554 aa)
  N(6)-[(R)-dihydrolipoyl]-L-lysyl-[protein] + acetyl-CoA = N(6)-[(R)-S(8)-acetyldihydrolipoyl]-L-lysyl-[protein] + CoA
- AcoA, TPP-dependent pyruvate or acetoin dehydrogenase subunit alpha (COG1071; EC 1.2.4.1): LACAL_RS08190 (WP_013870257.1, 697 aa), LACAL_RS08490 (WP_013870313.1, 333 aa), LACAL_RS12705 (WP_237700989.1, 662 aa), LACAL_RS14210 (WP_013871457.1, 802 aa)
  N(6)-[(R)-lipoyl]-L-lysyl-[protein] + pyruvate + H(+) = N(6)-[(R)-S(8)-acetyldihydrolipoyl]-L-lysyl-[protein] + CO2
Not found in this genome: PorA (COG0674), PorB (COG1013), PorG (COG1014), PorD (COG1144), PflD (COG1882), AceE (COG2609), PDC1 (COG3961)

Pathway or system: Pyruvate oxidation.
